MapMan bin: Secondary metabolism > phenolics > flavonoid biosynthesis > polyketide/acetate pathway > acetyl-CoA carboxylase (ACC)
Species: Aquilegia oxysepala
Database: MapMan bin assignment (PLAZA 5.0)
Identifier: 9.2.2.1.4
Parent bin: Secondary metabolism > phenolics > flavonoid biosynthesis > polyketide/acetate pathway

Genes assigned to this bin (1):
- Aqoxy5G01966
